# Protein homeostasis > ubiquitin-proteasome system > ubiquitin-fold protein conjugation > ubiquitin conjugation (ubiquitylation) > ubiquitin-ligase E3 activities > RING-domain E3 ligase activities > E3 ubiquitin ligase (DA2)

Organism: Manihot esculenta
Source: MapMan bin assignment (MapMan store resource 540)

Genes assigned to this bin (1):
- LOC110601887 (E3 ubiquitin-protein ligase DA2L)

Identifier: 19.2.2.1.4.3.6
Parent bin: Protein homeostasis > ubiquitin-proteasome system > ubiquitin-fold protein conjugation > ubiquitin conjugation (ubiquitylation) > ubiquitin-ligase E3 activities > RING-domain E3 ligase activities
